# Virion - Lassa virus and SFTS virus - Camelus dromedarius (Arabian camel)
KEGG pathway cdk03273
Organism: Camelus dromedarius (Arabian camel) (Eukaryotes > Animals > Mammals > Artiodactyla)
Projected from a reference pathway through KEGG orthologs, so not all of it need apply to this organism.
Class: Genetic Information Processing > Information processing in viruses

Genes:
* DAG1 (105087695): dystroglycan 1 [K06265]
* TFRC (105101295): transferrin receptor protein 1 [K06503]
* LAMP1 (105091341): lysosome-associated membrane glycoprotein 1 [K06528]
* LAMP2 (105098892): lysosome-associated membrane glycoprotein 2 isoform X1 [K06528]
* CD209 (105087570): CD209 antigen-like protein E [K06563]
* NRP2 (105099256): neuropilin-2 isoform X2 [K06819]
* MYH11 (105091154): myosin-11 isoform X2 [K10352]
* MYH10 (105098992): myosin-10 isoform X1 [K10352]
* MYH14 (105100175): myosin-14 isoform X1 [K10352]
* MYH9 (105105212): myosin-9 [K10352]
* PCDH11X (105085516): protocadherin-11 X-linked isoform X1 [K16498]
* PCDH20 (105086646): protocadherin-20 [K16498]
* PCDH1 (105090803): protocadherin-1 isoform X1 [K16498]
* PCDH9 (105090820): protocadherin-9 isoform X1 [K16498]
* PCDH7 (105091038): LOW QUALITY PROTEIN: protocadherin-7 [K16498]
